GDP-alpha-D-mannose biosynthesis in Microcella frigidaquae

Class: Nucleotide-sugar biosynthesis. Proteins placed by automatic annotation (unreviewed entries).

Other members. Genes: BJ959_002005 (A0A840XRF9)
